# YIPF4
Organism: Homo sapiens
Evidence: text mining, prediction, high-throughput screens or automatic expansion of pathway diagrams; not curated as such by hand
Identifier: Q9BSR8
Protein name: Protein YIPF4

Text-mined or predicted regulation:
1. Transcription factors without a cited paper, each regulates transcription of YIPF4: CEBPA, CTCF, ETS1, FOS, HNF4A [PAZAR, DoRothEA confidence D]; FOXA1 [ENCODE-proximal, PAZAR, DoRothEA confidence D]; FOXA2 [ENCODE-proximal]; FOXP1 [HOCOMOCO, PAZAR, DoRothEA confidence C]